Pathway: One carbon pool by folate - Pseudomonas syringae pv. tomato DC3000
KEGG pathway pst00670
Organism: Pseudomonas syringae pv. tomato DC3000 (Prokaryotes > Bacteria > other Gammaproteobacteria > Pseudomonas)
Derived from the reference map by orthology, which does not show that the pathway is active here.
Class: Metabolism > Metabolism of cofactors and vitamins

C1-unit interconversion, prokaryotes (module M00140, partly present):
(1) Tetrahydrofolate <=> 5,10-Methylenetetrahydrofolate. 5,10-Methylenetetrahydrofolate + Glycine + H2O <=> Tetrahydrofolate + L-Serine (R00945, EC 2.1.2.1). Catalysed by glycine hydroxymethyltransferase: glyA-2 (PSPTO_4632), glyA-1 (PSPTO_0461), PSPTO_2427.
(2) 5,10-Methylenetetrahydrofolate <=> 5,10-Methenyltetrahydrofolate. 5,10-Methylenetetrahydrofolate + NADP+ <=> 5,10-Methenyltetrahydrofolate + NADPH (R01220, EC 1.5.1.5). Catalysed by methylenetetrahydrofolate dehydrogenase (NADP+) / methenyltetrahydrofolate cyclohydrolase: folD-1 (PSPTO_2453), folD-2 (PSPTO_3733).
(3) 5,10-Methenyltetrahydrofolate <=> 10-Formyltetrahydrofolate. 5,10-Methenyltetrahydrofolate + H2O <=> 10-Formyltetrahydrofolate + H+ (R01655, EC 3.5.4.9). Catalysed by methylenetetrahydrofolate dehydrogenase (NADP+) / methenyltetrahydrofolate cyclohydrolase: folD-1, folD-2.
(4) 10-Formyltetrahydrofolate <=> Tetrahydrofolate. Reaction R00943. No gene is listed for this step.

Further reactions:
5-Methyltetrahydrofolate <=> Tetrahydrofolate. 5-Methyltetrahydrofolate + L-Homocysteine <=> Tetrahydrofolate + L-Methionine (R00946, EC 2.1.1.13). Catalysed by 5-methyltetrahydrofolate--homocysteine methyltransferase: metH (PSPTO_2732).
Tetrahydrofolate <=> 5,10-Methylenetetrahydrofolate. [Protein]-S8-aminomethyldihydrolipoyllysine + Tetrahydrofolate <=> Dihydrolipoylprotein + 5,10-Methylenetetrahydrofolate + Ammonia (R04125, EC 2.1.2.10). Catalysed by glycine cleavage system T protein (aminomethyltransferase): gcvT-1 (PSPTO_0316), gcvT-2 (PSPTO_1275).
5,10-Methylenetetrahydrofolate <=> Dihydrofolate. dUMP + 5,10-Methylenetetrahydrofolate <=> Dihydrofolate + dTMP (R02101, EC 2.1.1.45). Catalysed by thymidylate synthase: thyA (PSPTO_5282).
Dihydrofolate <=> Tetrahydrofolate. Tetrahydrofolate + NAD+ <=> Dihydrofolate + NADH + H+ (R00936, EC 1.5.1.3). Catalysed by dihydrofolate reductase: folA (PSPTO_0437); dihydromonapterin reductase / dihydrofolate reductase: PSPTO_1183.
Dihydrofolate <=> Tetrahydrofolate. Tetrahydrofolate + NADP+ <=> Dihydrofolate + NADPH + H+ (R00939, EC 1.5.1.3). Catalysed by dihydrofolate reductase: folA; dihydromonapterin reductase / dihydrofolate reductase: PSPTO_1183.
5,10-Methylenetetrahydrofolate => 5-Methyltetrahydrofolate. 5-Methyltetrahydrofolate + NAD+ <=> 5,10-Methylenetetrahydrofolate + NADH + H+ (R07168, EC 1.5.1.54). Catalysed by methylenetetrahydrofolate reductase (NADH): metF (PSPTO_5069).
5,10-Methenyltetrahydrofolate => Folinic acid. Folinic acid <=> 5,10-Methenyltetrahydrofolate + H2O (R02300, EC 2.1.2.10). Catalysed by glycine cleavage system T protein (aminomethyltransferase): gcvT-1, gcvT-2.
Folinic acid => 5,10-Methenyltetrahydrofolate. ATP + Folinic acid + H+ <=> ADP + Orthophosphate + 5,10-Methenyltetrahydrofolate (R02301, EC 6.3.3.2). Catalysed by 5-formyltetrahydrofolate cyclo-ligase: PSPTO_5227.
5,10-Methenyltetrahydrofolate => Tetrahydrofolate. 5'-Phosphoribosylglycinamide + 5,10-Methenyltetrahydrofolate + H2O <=> 5'-Phosphoribosyl-N-formylglycinamide + Tetrahydrofolate (R04326, EC 2.1.2.2). Catalysed by phosphoribosylglycinamide formyltransferase 1: purN (PSPTO_1699).
10-Formyltetrahydrofolate => Tetrahydrofolate. 10-Formyltetrahydrofolate + H2O <=> Formate + Tetrahydrofolate (R00944, EC 3.5.1.10). Catalysed by formyltetrahydrofolate deformylase: purU-2 (PSPTO_2454), purU-1 (PSPTO_0456), purU-3 (PSPTO_4314).
10-Formyltetrahydrofolate => Tetrahydrofolate. L-Methionyl-tRNA + 10-Formyltetrahydrofolate <=> Tetrahydrofolate + N-Formylmethionyl-tRNA (R03940, EC 2.1.2.9). Catalysed by methionyl-tRNA formyltransferase: fmt (PSPTO_0178).
10-Formyltetrahydrofolate <=> Tetrahydrofolate. 10-Formyltetrahydrofolate + 5'-Phosphoribosylglycinamide <=> Tetrahydrofolate + 5'-Phosphoribosyl-N-formylglycinamide (R04325, EC 2.1.2.2). Catalysed by phosphoribosylglycinamide formyltransferase 1: purN.
10-Formyltetrahydrofolate <=> Tetrahydrofolate. 10-Formyltetrahydrofolate + 1-(5'-Phosphoribosyl)-5-amino-4-imidazolecarboxamide <=> Tetrahydrofolate + 1-(5'-Phosphoribosyl)-5-formamido-4-imidazolecarboxamide (R04560, EC 2.1.2.3). Catalysed by phosphoribosylaminoimidazolecarboxamide formyltransferase / IMP cyclohydrolase: purH (PSPTO_4866).
Folate => Tetrahydrofolate. Tetrahydrofolate + 2 NAD+ <=> Folate + 2 NADH + 2 H+ (R00937, EC 1.5.1.3). Catalysed by dihydrofolate reductase: folA.
Folate => Tetrahydrofolate. Tetrahydrofolate + 2 NADP+ <=> Folate + 2 NADPH + 2 H+ (R00940, EC 1.5.1.3). Catalysed by dihydrofolate reductase: folA.
Folate <=> Dihydrofolate. Dihydrofolate + NAD+ <=> Folate + NADH + H+ (R02235, EC 1.5.1.3). Catalysed by dihydrofolate reductase: folA.
Folate <=> Dihydrofolate. Dihydrofolate + NADP+ <=> Folate + NADPH + H+ (R02236, EC 1.5.1.3). Catalysed by dihydrofolate reductase: folA.

Modules complete in this genome:
Tetrahydrofolate biosynthesis, GTP => THF (M00126)
Methionine degradation (M00035)
Betaine biosynthesis, choline => betaine (M00555)
Glycine cleavage system (M00621)
